Organism: Bartonella grahamii as4aup. Proteins placed by automatic annotation (unreviewed entries).

Sub-pathway: GMP from XMP (L-Gln route)
Step 1 of 1: GMP synthase (glutamine-hydrolyzing) (EC 6.3.5.2). Genes: guaA (Bgr_01910, C6ABJ3)
  XMP + L-glutamine + ATP + H2O = GMP + L-glutamate + AMP + diphosphate + 2 H(+) [RHEA:11680]

Pathway: GMP biosynthesis (purine metabolism) in Bartonella grahamii as4aup.
